IMP biosynthesis via de novo pathway in Streptomyces ipomoeae 91-03

Class: Purine metabolism. Proteins placed by automatic annotation (unreviewed entries).

Sub-pathway: IMP from 5-formamido-1-(5-phospho-D-ribosyl)imidazole-4-carboxamide
Step 1 of 1: IMP cyclohydrolase (EC 3.5.4.10); phosphoribosylaminoimidazolecarboxamide formyltransferase (EC 2.1.2.3). Genes: purH (STRIP9103_06158, L1L508)
  IMP + H2O = 5-formamido-1-(5-phospho-D-ribosyl)imidazole-4-carboxamide [RHEA:18445]
  (6R)-10-formyltetrahydrofolate + 5-amino-1-(5-phospho-beta-D-ribosyl)imidazole-4-carboxamide = 5-formamido-1-(5-phospho-D-ribosyl)imidazole-4-carboxamide + (6S)-5,6,7,8-tetrahydrofolate [RHEA:22192]

Sub-pathway: N(1)-(5-phospho-D-ribosyl)glycinamide from 5-phospho-alpha-D-ribose 1-diphosphate
Step 1 of 2: amidophosphoribosyltransferase (EC 2.4.2.14). Genes: purF (STRIP9103_04523, L1KZJ5)
  5-phospho-beta-D-ribosylamine + L-glutamate + diphosphate = 5-phospho-alpha-D-ribose 1-diphosphate + L-glutamine + H2O [RHEA:14905]
Step 2 of 2: phosphoribosylamine--glycine ligase (EC 6.3.4.13). Genes: purD (STRIP9103_04543, L1KHL9)
  5-phospho-beta-D-ribosylamine + glycine + ATP = N(1)-(5-phospho-beta-D-ribosyl)glycinamide + ADP + phosphate + H(+) [RHEA:17453]

Sub-pathway: N(2)-formyl-N(1)-(5-phospho-D-ribosyl)glycinamide from N(1)-(5-phospho-D-ribosyl)glycinamide (10-formyl THF route)
Step 1 of 1: phosphoribosylglycinamide formyltransferase 1 (EC 2.1.2.2). Genes: purN (STRIP9103_06157, L1L5Y0)
  N(1)-(5-phospho-beta-D-ribosyl)glycinamide + (6R)-10-formyltetrahydrofolate = N(2)-formyl-N(1)-(5-phospho-beta-D-ribosyl)glycinamide + (6S)-5,6,7,8-tetrahydrofolate + H(+) [RHEA:15053]

Sub-pathway: 5-amino-1-(5-phospho-D-ribosyl)imidazole from N(2)-formyl-N(1)-(5-phospho-D-ribosyl)glycinamide
Step 1 of 2: phosphoribosylformylglycinamidine synthase (EC 6.3.5.3). Genes: purL (STRIP9103_04529, L1KZI7), purS (STRIP9103_04531, L1KZW6)
  N(2)-formyl-N(1)-(5-phospho-beta-D-ribosyl)glycinamide + L-glutamine + ATP + H2O = 2-formamido-N(1)-(5-O-phospho-beta-D-ribosyl)acetamidine + L-glutamate + ADP + phosphate + H(+) [RHEA:17129]
Step 1 of 2: phosphoribosylformylglycinamidine synthase (EC 6.3.5.3); glutaminase (EC 3.5.1.2). Genes: purQ (STRIP9103_04530, L1KZC2)
  N(2)-formyl-N(1)-(5-phospho-beta-D-ribosyl)glycinamide + L-glutamine + ATP + H2O = 2-formamido-N(1)-(5-O-phospho-beta-D-ribosyl)acetamidine + L-glutamate + ADP + phosphate + H(+) [RHEA:17129]
  L-glutamine + H2O = L-glutamate + NH4(+) [RHEA:15889]
Step 2 of 2: phosphoribosylformylglycinamidine cyclo-ligase (EC 6.3.3.1). Genes: purM (STRIP9103_04522, L1KZ44)
  2-formamido-N(1)-(5-O-phospho-beta-D-ribosyl)acetamidine + ATP = 5-amino-1-(5-phospho-beta-D-ribosyl)imidazole + ADP + phosphate + H(+) [RHEA:23032]

Sub-pathway: 5-amino-1-(5-phospho-D-ribosyl)imidazole-4-carboxylate from 5-amino-1-(5-phospho-D-ribosyl)imidazole (N5-CAIR route)
Step 1 of 2: 5-(carboxyamino)imidazole ribonucleotide synthase (EC 6.3.4.18). Genes: purK (STRIP9103_03717, L1L4I0)
  5-amino-1-(5-phospho-beta-D-ribosyl)imidazole + hydrogencarbonate + ATP = 5-carboxyamino-1-(5-phospho-D-ribosyl)imidazole + ADP + phosphate + 2 H(+) [RHEA:19317]
Step 2 of 2: 5-(carboxyamino)imidazole ribonucleotide mutase (EC 5.4.99.18). Genes: purE (STRIP9103_03716, L1L532)
  5-carboxyamino-1-(5-phospho-D-ribosyl)imidazole + H(+) = 5-amino-1-(5-phospho-D-ribosyl)imidazole-4-carboxylate [RHEA:13193]

Sub-pathway: 5-amino-1-(5-phospho-D-ribosyl)imidazole-4-carboxamide from 5-amino-1-(5-phospho-D-ribosyl)imidazole-4-carboxylate
Step 1 of 2: phosphoribosylaminoimidazolesuccinocarboxamide synthase (EC 6.3.2.6). Genes: purC (STRIP9103_04540, L1KZB7)
  5-amino-1-(5-phospho-D-ribosyl)imidazole-4-carboxylate + L-aspartate + ATP = (2S)-2-[5-amino-1-(5-phospho-beta-D-ribosyl)imidazole-4-carboxamido]succinate + ADP + phosphate + 2 H(+) [RHEA:22628]
Step 2 of 2: adenylosuccinate lyase (EC 4.3.2.2). Genes: purB (STRIP9103_01204, L1KJ66)
  (2S)-2-[5-amino-1-(5-phospho-beta-D-ribosyl)imidazole-4-carboxamido]succinate = 5-amino-1-(5-phospho-beta-D-ribosyl)imidazole-4-carboxamide + fumarate [RHEA:23920]
  N(6)-(1,2-dicarboxyethyl)-AMP = fumarate + AMP [RHEA:16853]

Sub-pathway: formate from 10-formyl-5,6,7,8-tetrahydrofolate
Step 1 of 1: formyltetrahydrofolate deformylase (EC 3.5.1.10). Genes: purU_2 (STRIP9103_04143, L1KJ70), purU_1 (STRIP9103_09074, L1KUC8)
  (6R)-10-formyltetrahydrofolate + H2O = (6S)-5,6,7,8-tetrahydrofolate + formate + H(+) [RHEA:19833]
